Organism: Vitis vinifera

Inferred computationally, by protein orthology, from the curated rice pathway; names of forms and residue numbers follow that pathway's proteins.

Steps, following the curated links (steps without a link are placed after those that make their inputs):

Step 1. 4-coumaroyl-CoA+shikimate+coumaroyl-CoA->4-coumaroylshikimate+coenzyme A
Equation: 4-coumaroyl-CoA + SKM + coumaroyl-CoA => 4-coumaroylshikimate + CoA-SH
Takes place in: cytosol
Catalyst: Vitvi09g01229, acyltransferase activity, transferring groups other than amino-acyl groups (EC 2.3.1)
Where:
  SKM = shikimic acid
  4-coumaroylshikimate = 4-coumaroylshikimic acid
  CoA-SH = coenzyme A(4-)
Leads to: step 2

Step 2. 4-coumaroylshikimate+NADPH+O2->caffeoylshikimate+NADP++H2O
Equation: 4-coumaroylshikimate + NADPH + H+ + O2 => caffeoylshikimate + NADP+ + H2O
Takes place in: cytosol
Catalyst: Vitvi08g00940, monooxygenase activity
Leads to: step 3

Step 3. caffeoylshikimate+coenzyme A->caffeoyl-CoA+shikimate
Equation: caffeoylshikimate + CoA-SH => caffeoyl-CoA + SKM
Takes place in: cytosol
Catalyst: Vitvi09g01229, acyltransferase activity, transferring groups other than amino-acyl groups (EC 2.3.1)

Step 4. 4-coumaroyl-CoA+quinate+coumaroyl-CoA->4-coumaroylquinate+coenzyme A
Equation: 4-coumaroyl-CoA + quinate + coumaroyl-CoA => 4-coumaroylquinate + CoA-SH
Takes place in: cytosol
Catalyst: Vitvi09g01229, acyltransferase activity, transferring groups other than amino-acyl groups (EC 2.3.1)
Where:
  quinate = (-)-quinic acid
Leads to: step 5

Step 5. 4-coumaroylquinate+NADPH+O2->caffeoylquinate+NADP++H2O
Equation: 4-coumaroylquinate + NADPH + H+ + O2 => caffeoylquinate + NADP+ + H2O
Takes place in: cytosol
Catalyst: Vitvi08g00940, monooxygenase activity
Leads to: step 6

Step 6. caffeoylquinate+coenzyme A->caffeoyl-CoA+quinate
Equation: caffeoylquinate + CoA-SH => caffeoyl-CoA + quinate
Takes place in: cytosol
Catalyst: Vitvi09g01229, acyltransferase activity, transferring groups other than amino-acyl groups (EC 2.3.1)

Step 7. 4-coumaroyl-CoA+coumaroyl-CoA+NADPH->coumaraldehyde+NADP++coenzyme A
Equation: 4-coumaroyl-CoA + coumaroyl-CoA + NADPH + H+ => coumaraldehyde + NADP+ + CoA-SH
Takes place in: cytosol
Catalyst: Vitvi09g00993, cinnamoyl-CoA reductase (NADP+) activity (EC 1.2.1.44)
Leads to: step 8

Step 8. coumaraldehyde+NADPH->coumaryl-alcohol+NADP+
Equation: coumaraldehyde + NADPH + H+ => coumaryl-alcohol + NADP+
Takes place in: cytosol

Step 9. feruloyl-CoA+NADPH->coniferyl aldehyde+NADP++coenzyme A
Equation: feruloyl-CoA + NADPH => coniferyl aldehyde + NADP+ + CoA-SH
Takes place in: cytosol
Catalyst: Vitvi09g00993, cinnamoyl-CoA reductase (NADP+) activity (EC 1.2.1.44)
Where:
  feruloyl-CoA = trans-feruloyl-CoA
Leads to: step 10, step 11

Step 10. coniferyl aldehyde+NADPH+O2->5-hydroxy-coniferaldehyde+NADP++H2O
Equation: NADPH + O2 + H+ + coniferyl aldehyde => 5-hydroxy-coniferaldehyde + NADP+ + H2O
Takes place in: cytosol
Catalyst: Homologues of cytochrome P450 (LOC_OS10G36848.1), monooxygenase activity
Where:
  Homologues of cytochrome P450 (LOC_OS10G36848.1) = any of Vitvi03g00040, Vitvi03g00038, Vitvi04g01412

Step 11. coniferyl aldehyde+NADPH->coniferyl alcohol+NADP+
Equation: coniferyl aldehyde + NADPH + H+ => coniferyl alcohol + NADP+
Takes place in: cytosol
Catalyst: Homologues of cinnamyl alcohol dehydrogenase (LOC_OS02G09490.1), cinnamyl-alcohol dehydrogenase activity (EC 1.1.1.195)
Where:
  coniferyl alcohol = coniferol
  Homologues of cinnamyl alcohol dehydrogenase (LOC_OS02G09490.1) = any of Vitvi03g00564, Vitvi03g00561

Step 12. sinapaldehyde+NADPH->sinapyl-alcohol+NADP+
Equation: sinapaldehyde + NADPH + H+ => sinapyl-alcohol + NADP+
Takes place in: cytosol
Catalyst: Homologues of cinnamyl alcohol dehydrogenase (LOC_OS02G09490.1), cinnamyl-alcohol dehydrogenase activity (EC 1.1.1.195)
Where:
  sinapaldehyde = (E)-sinapaldehyde

Participating genes (8): Vitvi03g00038, Vitvi03g00040, Vitvi03g00561, Vitvi03g00564, Vitvi04g01412, Vitvi08g00940, Vitvi09g00993, Vitvi09g01229

These steps make up the pathway: Phenylpropanoid biosynthesis
Plant Reactome R-VVN-1119316; GO: phenylpropanoid biosynthetic process (GO:0009699)

Part of: Secondary metabolism